Riboflavin metabolism in Homo sapiens
Subsystem of ecHumanGEM (ecModels, model), a genome-scale metabolic model of Homo sapiens. It holds 17 reactions and 13 genes.

1. HMR_6510, EC 1.5.1.38
   FAD + H+ + NADH -> FADH2 + NAD+  (cytosol)

2. (arm)
   FAD + H2O -> pmet_HMR_6509  (cytosol)
   Genes: ENPP3 or ENPP1

3. (No1)
   6.3131e-08 prot_O14638 + pmet_HMR_6509 -> AMP + FMN + 2 H+  (cytosol)
   Genes: ENPP3

4. (arm)
   FMN + H2O -> pmet_HMR_6507  (cytosol)
   Genes: ACP3 or ACP5 or ACP4 or ACP1 or PXYLP1 or ACP6 or ACP7

5. (No1)
   9.6117e-07 prot_P15309 + pmet_HMR_6507 -> Pi + riboflavin  (cytosol)
   Genes: ACP3

6. (No1)
   ATP + riboflavin + 7.7809e-07 prot_Q969G6 -> ADP + FMN + H+  (cytosol)
   Genes: RFK

7. (arm)
   ATP + FMN + H+ -> pmet_HMR_6508  (cytosol)
   Genes: FLAD1 or LENEP

8. (No1)
   pmet_HMR_6508 + 5.1536e-06 prot_Q8NFF5 -> FAD + PPi  (cytosol)
   Genes: FLAD1

9. (No2)
   pmet_HMR_6508 + 5.1536e-06 prot_Q9Y5L5 -> FAD + PPi  (cytosol)
   Genes: LENEP

10. (No2)
   1.1574e-06 prot_P13686 + pmet_HMR_6507 -> Pi + riboflavin  (cytosol)
   Genes: ACP5

11. (No3)
   1.1574e-06 prot_Q9BZG2 + pmet_HMR_6507 -> Pi + riboflavin  (cytosol)
   Genes: ACP4

12. (No4)
   1.0767e-06 prot_P24666 + pmet_HMR_6507 -> Pi + riboflavin  (cytosol)
   Genes: ACP1

13. (No5)
   2.8607e-07 prot_Q8TE99 + pmet_HMR_6507 -> Pi + riboflavin  (cytosol)
   Genes: PXYLP1

14. (No6)
   1.1574e-06 prot_Q9NPH0 + pmet_HMR_6507 -> Pi + riboflavin  (cytosol)
   Genes: ACP6

15. (No7)
   1.1574e-06 prot_Q6ZNF0 + pmet_HMR_6507 -> Pi + riboflavin  (cytosol)
   Genes: ACP7

16. (No2)
   6.3131e-08 prot_P22413 + pmet_HMR_6509 -> AMP + FMN + 2 H+  (cytosol)
   Genes: ENPP1

17. (No1)
   FAD + H+ + NADPH + 0.00092593 prot_P30043 -> FADH2 + NADP+  (cytosol)
   Genes: BLVRB

Genes: RFK, ACP3, ACP5, ACP4, ACP1, PXYLP1, ACP6, ACP7, FLAD1, LENEP, ENPP3, ENPP1, BLVRB